1871336.13 (emmamglass/ProbioticsAndWomensHealth): Reactions with no subsystem
Organism: Criibacterium bergeronii
74 reactions and 94 genes.
Identifiers like slu:KE3_0790 are KEGG genes, often of other species, which seem to stand in for this genome's matching genes.

1. Udp Glucose Nad 6 Oxidoreductase
   H2O + NAD + UDP-glucose => NADH + 4 H+ + UDPglucuronate  (cytosol)
   Genes: slu:KE3_0790

2. N-Acetylmuramoyl-Ala amidohydrolase, EC 3.5.1.28
   N-Acetylmuramoyl-Ala + H2O <=> N-Acetyl-D-muramoate + L-Alanine  (cytosol)
   Genes: efc:EFAU004_01601 or cth:Cthe_0185 or cth:Cthe_0243 or dku:Desku_0366 or geq:CG018_04855 or plv:ERIC2_c14360 or bcy:Bcer98_3449 or scp:HMPREF0833_11374 or tpz:Tph_c04100 or tep:TepRe1_0598 or cohn:KCTCHS21_21370 or cpo:COPRO5265_1143 or roc:HF520_02550 or cst:CLOST_0587 or bmyc:DJ92_2285 or ccl:Clocl_0630 or cth:Cthe_0605 or asoc:CB4_02114 or hsc:HVS_02460

3. Protein biosynthesis
   0.5 L-Isoleucine + 0.5 L-Leucine + 0.5 L-Alanine + 0.25 L-Arginine + 0.5 L-Asparagine + 0.5 L-Aspartate + 0.05 L-Cysteine + 0.25 L-Glutamine + 0.5 L-Glutamate + 0.5 Glycine + 0.05 L-Histidine + 0.5 L-Lysine + 0.25 L-Methionine + 0.5 L-Phenylalanine + 0.25 L-Proline + 0.5 L-Serine + 0.5 L-Threonine + 0.05 L-Tryptophan + 0.25 L-Tyrosine + 0.5 L-Valine + H2O + 20 ATP => Protein biosynthesis + 20 ADP + 20 Phosphate  (cytosol)

4. Biomass Reaction
   0.4 Protein biosynthesis + 0.15 RNA transcription + 0.05 DNA replication + 0.05 Lipid + 0.2 Cofactor Pool + 20 H2O + 20 ATP => Biomass + 20 ADP + 20 Phosphate  (cytosol)

5. ATP:adenylylsulfate 3'-phosphotransferase, EC 2.7.1.25
   Adenylylselenate + ATP <=> 3'-Phosphoadenylylselenate + ADP + H+  (cytosol)
   Genes: anc:GBB76_10480 or rpb:RPB_1042 or mgy:MGMSRv2__0471 or brk:CWS35_01960 or rpa:RPA0753

6. Pled, EC 2.7.7.65
   2 GTP <=> 2 PPi + 2 H+ + cdiGMP  (cytosol)
   Genes: csq:CSCA_1944 or fln:FLA_1421 or ddf:DEFDS_0225 or dth:DICTH_0403 or mpy:Mpsy_3013 or taf:THA_710 or gba:J421_2715 or meso:BSQ44_13545 or salq:SYNTR_2283 or cpi:Cpin_4850 or nam:NAMH_0079 or tpd:Teth39_1377 or sua:Saut_0637 or baci:B1NLA3E_07940 or kst:KSMBR1_1896 or hya:HY04AAS1_0207 or gmr:GmarT_60560 or afw:Anae109_2257 or clj:CLJU_c28290 or bpo:BP951000_2297 or caby:Cabys_1654 or mzi:HWN40_09105 or eaa:I862_02625 or paco:AACT_1468

7. Phosphodiesterase (Misleading), EC 3.1.4.52
   cdiGMP + H2O <=> 5'-Phosphoguanylyl(3'->5')guanosine + H+  (cytosol)
   Genes: lbq:CKQ53_14005 or mad:HP15_p187g91 or kna:B0W47_00965 or kna:B0W47_00985 or amac:MASE_09290 or efe:EFER_1580 or salh:HMF8227_02526 or gxl:H845_1457 or saly:E8E00_16100

8. dTDPglucose 4-epimerase, EC 5.1.3.2
   dTDPglucose <=> dTDP-galactose  (cytosol)
   Genes: bdh:GV66_21430 or roc:HF520_10535

9. ATP:N-acetyl-D-glucosamine 1-phosphotransferase, EC 2.7.1.162
   ATP + N-Acetyl-beta-D-glucosamine <=> 2-acetamido-2-deoxy-1-O-phosphonato-alpha-D-glucopyranose + ADP + H+  (cytosol)
   Genes: smq:SinmeB_3143 or mro:MROS_1678 or bdq:CIK05_15195

10. Monocarboxylic acid amide amidohydrolase, EC 3.5.1.4
   Monocarboxylic acid amide + H2O <=> Carboxylic acid + NH3  (cytosol)
   Genes: paef:R50345_07360 or vei:Veis_0353 or lagg:B0E33_10030

11. Purine-Nucleoside:Phosphate Ribosyltransferase, EC 2.4.2.1
   Purine + Ribose 1-phosphate => Nebularine + Phosphate  (cytosol)
   Genes: cpy:Cphy_0752

12. tRNA-guanine:queuine tRNA-ribosyltransferase, EC 2.4.2.29
   Base Q + tRNA guanine <=> tRNA queuine + Guanine  (cytosol)
   Genes: psf:PSE_3210 or cazo:G3A45_03995

13. 2-dehydro-L-idonate:NADP+ 5-oxidoreductase, EC 1.1.1.274
   2-Dehydro-D-galactonate + NADP <=> 2,5-diketo-D-gluconate + NADPH + H+  (cytosol)
   Genes: mci:Mesci_2899

14. 2-Propyn-1-al:NAD+ oxidoreductase, EC 1.2.1.3
   2-Propyn-1-al + H2O + NAD <=> Propynoate + NADH + 2 H+  (cytosol)
   Genes: cdy:F3K33_03985

15. 3alpha,7alpha-Dihydroxy-5beta-cholestan-26-al:NAD+ oxidoreductase, EC 1.2.1.3
   3alpha,7alpha-Dihydroxy-5beta-cholestan-26-al + H2O + NAD <=> 3alpha,7alpha-Dihydroxy-5beta-cholestanate + NADH + 2 H+  (cytosol)
   Genes: cdy:F3K33_03985

16. Udp-Glucose:1,2-Diacyl-3-O-(Alpha-D-Glucopyranosyl)-Sn-Glycerol (1->2) Glucosyltransferase, EC 2.4.1.208
   1,2-Diacyl-3-O-(alpha-D-glucopyranosyl)-sn-glycerol + UDP-glucose <=> Glcalpha1->2Glcalpha1->3acyl2Gro + UDP  (cytosol)
   Genes: dor:Desor_0327

17. Cytochrome C Oxidase, EC 1.7.2.1, 1.9.3.1
   4 Cytochrome c2+ + O2 + 4 H+ <=> 4 Cytochrome c3+ + 2 H2O  (cytosol)
   Genes: hhy:Halhy_4875

18. Ferrocytochrome C Oxygen Oxidoreductase
   3 O2 + 12 H+ + 4 Cytochrome c2+ <=> 6 H2O + 4 Cytochrome c3+  (cytosol)

19. O3-Acetyl-L-serine acetate-lyase (adding hydrogen sulfide), EC 2.5.1.47, 2.5.1.49
   H2S2O3 + O-Acetyl-L-serine + trdrd <=> Acetate + H+ + Sulfite + L-Cysteine + trdox  (cytosol)
   Genes: bpb:bpr_I1089

20. Hydrogen Sulfide Nadp Oxidoreductase
   3 H2O + NADP + H2S <=> NADPH + 5 H+ + Sulfite  (cytosol)
   Genes: leq:BCB68_08665

21. NADH:(quinone-acceptor) oxidoreductase, EC 1.6.5.2
   Vitamin K + NADH + H+ <=> Reduced Vitamin K + NAD  (cytosol)
   Genes: nth:Nther_0880

22. precorrin-6Y C5,15-methyltransferase (decarboxylating), EC 2.1.1.132
   Cobalt-precorrin 6B + 2 S-Adenosyl-L-methionine <=> Cobalt-precorrin 8 + CO2 + 2 S-Adenosyl-homocysteine + H+  (cytosol)
   Genes: mif:Metin_0155

23. Os03g0599800 protein, EC 5.4.99.30
   UDP-L-arabinofuranose <=> UDP-L-arabinose  (cytosol)
   Genes: atm:ANT_29290

24. [enzyme]-S-sulfanylcysteine:tRNA-uridine sulfurtransferase(ATP-hydrolysing), EC 2.8.1.4
   tRNA uridine + C15812 + ATP <=> tRNA containing s2U + C15811 + PPi + AMP  (cytosol)
   Genes: cst:CLOST_0153

25. Fadh2:Nad+ Oxidoreductase, EC 1.5.1.37
   NADH + FAD + H+ <=> NAD + FADH2  (cytosol)
   Genes: aoi:AORI_4210

26. Reduced-Riboflavin:Nad+ Oxidoreductase, EC 1.5.1.30, 1.5.1.41
   Riboflavin + NADH + 2 H+ <=> Reduced riboflavin + NAD  (cytosol)
   Genes: aoi:AORI_4210

27. 3'(2'),5'-BISPHOSPHATE-NUCLEOTIDASE-RXN, EC 3.1.3.7
   H2O + Adenosine 3-5-bisphosphate => Phosphate + AMP  (cytosol)
   Genes: cst:CLOST_1688 or kst:KSMBR1_2007 or mfun:GXM21_05530 or dat:HRM2_10850

28. UDP-glucose:ditrans,octacis-undecaprenyl-phosphate glucose phosphotransferase, EC 2.7.8.31
   (2Z,6Z,10Z,14Z,18Z,22Z,26Z,30Z,34E,38E)-3,7,11,15,19,23,27,31,35,39,43-undecamethyltetratetraconta-2,6,10,14,18,22,26,30,34,38,42-undecaen-1-yl phosphate + UDP-glucose <=> alpha-D-Glucopyranosyl-diphospho-ditrans,octacis-undecaprenol + UMP  (cytosol)
   Genes: xfm:Xfasm12_1536

29. glutathione-disulfide reductase, EC 1.8.1.7
   NADH + H+ + Oxidized glutathione <=> NAD + 2 GSH  (cytosol)
   Genes: llm:llmg_2331

30. GDP-mannose:D-Glc-beta-(1->4)-Glc-alpha-1-diphospho-ditrans,octacis-undecaprenol 3-alpha-mannosyltransferase, EC 2.4.1.252
   D-Glc-beta-(1->4)-Glc-alpha-1-diphospho-ditrans,octacis-undecaprenol + GDP-mannose <=> D-Man-alpha-(1->3)-D-Glc-beta-(1->4)-D-Glc-alpha-1-diphospho-ditrans,octacis-undecaprenol + GDP  (cytosol)
   Genes: fes:HER31_17020

31. (FeFe)-hydrogenase, EC 1.12.7.2, 1.12.99.-
   2 H+ + 2 Reducedferredoxin <=> H2 + 2 Oxidizedferredoxin  (cytosol)
   Genes: nth:Nther_0884 or cbv:U729_1141

32. rxn41598_c, EC 1.18.6.2
   40 H2O + 40 ATP + N2 + 12 Reduced-ferredoxins <=> 40 ADP + 40 Phosphate + 2 NH3 + 26 H+ + 3 H2 + 12 Oxidized-ferredoxins  (cytosol)

33. Dihydrolipoamide Dehydrogenase, EC 1.8.1.4
   Dihydrolipoamide + NAD <=> Lipoamide + NADH + H+  (cytosol)
   Genes: tpe:Tpen_1824

34. CTP:tRNA cytidylyltransferase, EC 2.7.7.72
   tRNA with a 3' cytidine + CTP <=> tRNA with a 3' CC + PPi + H+  (cytosol)
   Genes: cst:CLOST_0552

35. ATP:tRNA adenylyltransferase, EC 2.7.7.72
   tRNA with a 3' CC + ATP <=> tRNA with a 3' CCA end + PPi + H+  (cytosol)
   Genes: cst:CLOST_0552

36. Atp:L-Selenomethione S-Adenosyltransferase, EC 2.5.1.6
   H2O + ATP + Selenomethionine <=> Se-Adenosylselenomethionine + Phosphate + PPi + H+  (cytosol)
   Genes: cst:CLOST_2356

37. Alpha-Amylase, Amy3, Putative / 1,4-Alpha-D-Glucan Glucanohydrolase, Putative, EC 3.2.1.1
   Starch <=> Dextrin  (cytosol)
   Genes: fma:FMG_0394

38. (5-L-Glutamyl)-Peptide:Se-Methylselenocysteine 5-Glutamyltransferase, EC 2.3.2.2
   Se-Methylselenocysteine + (5-L-Glutamyl)-peptide <=> 5-L-Glutamyl-Se-methylselenocysteine + Peptide  (cytosol)
   Genes: teq:TEQUI_1548

39. gamma-glutamyltranspeptidase family protein, EC 2.3.2.2
   Leukotriene C4 + H2O <=> LTD4 + 2-Aminoglutaric acid  (cytosol)
   Genes: teq:TEQUI_1548

40. Gamma Glutamyl Beta Aminopropiononitrile Amidohydrolase
   2-Aminoglutaric acid + H+ + L-3-Cyanoalanine => gamma-Glutamyl-3-aminopropiononitrile + H2O + CO2  (cytosol)
   Genes: teq:TEQUI_1548

41. rxn40643_c, EC 1.14.14.47
   3 Reduced-flavodoxins + 4 O2 + 2 L-Arginine + 4 H+ <=> 2 NO + 3 Oxidized-flavodoxins + 4 H2O + 2 Citrulline  (cytosol)

42. DNA replication
   dATP + 0.5 dCTP + TTP + 0.5 dGTP + 4 ATP + H2O => DNA replication + 4 ADP + 4 Phosphate + PPi  (cytosol)

43. Hydrogen selenide:NADP+ oxidoreductase, EC 1.8.1.2
   3 H2O + 3 NADPH + Selenide <=> 3 NADP + 10 H+ + Selenite  (cytosol)

44. RXN-10033
   NH3 + H+ + 5-Dehydroquinate => ABEE + 4 H2O  (cytosol)

45. Cofactor Pool
   0.005 Cl- + 0.005 BIOT + 0.005 PAN + 0.005 Pyridoxol + 0.005 Folate + 0.005 Nicotinamide + 0.005 ABEE + 0.005 Riboflavin + 0.005 Thiamin + 0.005 Co2+ + 0.005 Mn2+ + 0.005 Mg + 0.005 Na+ + 0.005 Ca2+ + 0.005 Fe2+ + 0.005 K+ + 0.005 Acetyl-CoA + 0.0005 CoA + 0.0005 FAD + 0.005 NAD + 0.005 NADH + 0.005 NADP + 0.005 NADPH + 0.005 ATP + 0.005 ADP + 0.5 Phosphate + 0.005 PPi + 0.005 GTP + 0.005 GDP => Cofactor Pool  (cytosol)

46. CDP-Diacylglycerol pyrophostatase (n-C16:0), EC 3.6.1.26
   CDP-1,2-dihexadecanoylglycerol + H2O <=> 1,2-dihexadecanoyl-sn-glycerol 3-phosphate + CMP + H+  (cytosol)

47. diacylglycerol kinase (n-C16:0), EC 2.7.1.107
   ATP + 1,2-Diacyl-sn-glycerol dihexadecanoyl <=> ADP + 1,2-dihexadecanoyl-sn-glycerol 3-phosphate  (cytosol)

48. Phospholipase A1 (phosphatidate, n-C16:0) (periplasm), EC 3.1.1.32
   H2O + 1,2-dihexadecanoyl-sn-glycerol 3-phosphate <=> 2-hexadecanoyl-sn-glycerol 3-phosphate + H+ + Palmitate  (cytosol)

49. Lysophospholipase L2 (2-acylglycerophosphotidate, n-C16:0), EC 3.1.1.5
   H2O + 2-hexadecanoyl-sn-glycerol 3-phosphate <=> 2 H+ + Glycerol-3-phosphate + Palmitate  (cytosol)

50. Lysophospholipase L1 (2-acylglycerophosphotidate, n-C18:0) (periplasm), EC 3.1.1.5
   1-octadecanoyl-sn-glycerol 3-phosphate + H2O <=> ocdca + H+ + Glycerol-3-phosphate  (cytosol)

51. Phosphatidylglycerol synthase (n-C14:0), EC 2.7.8.5
   CDP-1,2-ditetradecanoylglycerol + Glycerol-3-phosphate <=> CMP + Phosphatidylglycerophosphate ditetradecanoyl  (cytosol)

52. Lipid composition
   0.005 Phosphatidylglycerophosphate ditetradecanoyl + 0.005 Phosphatidylglycerophosphate dihexadecanoyl + 0.005 Diglucosyl-1,2 dipalmitoylglycerol + 0.005 Diglucosyl-1,2 dimyristoylglycerol + 0.005 Monoglucosyl-1,2 dimyristoylglycerol + 0.005 Phosphatidylglycerol dioctadecanoyl + 0.005 Monoglucosyl-1,2 dipalmitoylglycerol => Lipid  (cytosol)

53. Phosphatidylglycerol synthase (n-C16:0), EC 2.7.8.5
   Glycerol-3-phosphate + CDP-1,2-dihexadecanoylglycerol <=> CMP + Phosphatidylglycerophosphate dihexadecanoyl  (cytosol)

54. Lysophospholipase L2 (2-acylglycerophosphotidate, n-C14:0), EC 3.1.1.5
   H2O + 2-tetradecanoyl-sn-glycerol 3-phosphate <=> 2 H+ + Glycerol-3-phosphate + Myristic acid  (cytosol)

55. Phospholipase A1 (phosphatidate, n-C14:0) (periplasm), EC 3.1.1.32
   1,2-ditetradecanoyl-sn-glycerol 3-phosphate + H2O <=> Myristic acid + 2-tetradecanoyl-sn-glycerol 3-phosphate + H+  (cytosol)

56. Phospholipase A2 (phosphatidate, n-C18:0) (periplasm), EC 3.1.1.4
   1,2-dioctadecanoyl-sn-glycerol 3-phosphate + H2O <=> 2 H+ + ocdca + 1-octadecanoyl-sn-glycerol 3-phosphate  (cytosol)

57. palmitoyl-UDP-glucosyltransferase (monoglucosyl)
   1,2-Diacyl-sn-glycerol dihexadecanoyl + UDP-glucose <=> Monoglucosyl-1,2 dipalmitoylglycerol + UDP  (cytosol)

58. palmitoyl-UDP-glucosyltransferase (diglucosyl)
   UDP-glucose + Monoglucosyl-1,2 dipalmitoylglycerol <=> UDP + Diglucosyl-1,2 dipalmitoylglycerol  (cytosol)

59. Lumped Isoleucine Synthesis, EC 1.1.1.86, 4.2.1.9
   2-Aceto-2-hydroxybutanoate + NADPH + H+ <=> 3MOP + H2O + NADP  (cytosol)

60. Valine:(S)-3-methyl-2-oxopentanoate aminotransferase, EC 2.6.1.32
   L-Valine + 3MOP <=> 3-Methyl-2-oxobutanoate + L-Isoleucine  (cytosol)

61. RNA transcription
   0.5 CTP + 0.5 UTP + 2 ATP + 0.5 GTP + H2O => RNA transcription + 2 ADP + 2 Phosphate + PPi  (cytosol)

62. Fatty acid oxidation (n-C16:0)
   7 NADH + PPi + AMP + 8 Acetyl-CoA + 8 H+ + 7 FADH2 => Palmitate + 7 H2O + ATP + 7 NAD + 8 CoA + 7 FAD  (cytosol)

63. diacylglycerol kinase (n-C14:0), EC 2.7.1.107
   1,2-Diacyl-sn-glycerol ditetradecanoyl + ATP <=> ADP + 1,2-ditetradecanoyl-sn-glycerol 3-phosphate  (cytosol)

64. CDP-Diacylglycerol pyrophostatase (n-C14:0), EC 3.6.1.26
   CDP-1,2-ditetradecanoylglycerol + H2O <=> CMP + H+ + 1,2-ditetradecanoyl-sn-glycerol 3-phosphate  (cytosol)

65. Sodium Pump, EC 3.6.3.9, 7.2.2.l
   H2O [extracellular] + ATP [cytosol] + 2 K+ [extracellular] + 3 Na+ [extracellular] <=> 2 K+ [cytosol] + ADP [cytosol] + Phosphate [cytosol] + H+ [cytosol] + 3 Na+ [cytosol]

66. Fatty acid oxidation (octadecanoate)
   8 NADH + PPi + AMP + 9 Acetyl-CoA + 9 H+ + 8 FADH2 => 8 H2O + ATP + 8 NAD + 9 CoA + 8 FAD + ocdca  (cytosol)

67. myristoyl-UDP-glucosyltransferase (monoglucosyl)
   UDP-glucose + 1,2-Diacyl-sn-glycerol ditetradecanoyl <=> UDP + Monoglucosyl-1,2 dimyristoylglycerol  (cytosol)

68. myristoyl-UDP-glucosyltransferase (diglucosyl)
   UDP-glucose + Monoglucosyl-1,2 dimyristoylglycerol <=> UDP + Diglucosyl-1,2 dimyristoylglycerol  (cytosol)

69. (S)-1-pyrroline-5-carboxylate:NAD+ oxidoreductase, EC 1.5.1.12
   2 H2O + 1-Pyrroline-5-carboxylate + NAD(P)+ <=> L-Glutamate + H+ + NADH-P-OR-NOP  (cytosol)

70. L-aspartate oxidase
   FAD + L-Aspartate + Glycerone-phosphate => 2 H2O + Phosphate + H+ + FADH2 + Quinolinate  (cytosol)

71. Nicotinate Nucleotide Pyrophosphate Phosphoribosyltransferase Carboxylating
   3 Quinolinate + H+ + 5 PRPP => 6 PPi + 13 CO + 3 Nicotinate ribonucleotide  (cytosol)

72. Fatty acid oxidation (tetradecanoate)
   6 NADH + PPi + AMP + 7 Acetyl-CoA + 7 H+ + 6 FADH2 => 6 H2O + ATP + 6 NAD + 7 CoA + 6 FAD + Myristic acid  (cytosol)

73. cardiolipin synthase (periplasmic, n-C18:0)
   2 Phosphatidylglycerol dioctadecanoyl <=> cardiolipin tetraoctadecanoyl + Glycerol  (cytosol)

74. cardiolipin hydrolase (periplasm, n-C18:0)
   cardiolipin tetraoctadecanoyl + H2O <=> 1,2-dioctadecanoyl-sn-glycerol 3-phosphate + Phosphatidylglycerol dioctadecanoyl  (cytosol)